MapMan bin: Chromatin organisation > nucleosome remodeling > ALC1 chromatin remodeling complex
Species: Davidia involucrata
Database: MapMan bin assignment (PLAZA 5.0)
Identifier: 12.4.5
Parent bin: Chromatin organisation > nucleosome remodeling
Child terms with annotated genes: Chromatin organisation > nucleosome remodeling > ALC1 chromatin remodeling complex > ATPase component ALC1 (1)

Chromatin organisation > nucleosome remodeling > ALC1 chromatin remodeling complex > ATPase component ALC1 (1):
Dinv44094
